# FLT4
Organism: Ovis aries

Ligands in cell-cell communication lists:
1. VEGFC: listed by ConnectomeDB2025; inferred from the human pair; PMID 12881528, 16530705, 27159393, 8617204, 8700872
2. VEGFD: listed by ConnectomeDB2025; inferred from the human pair; PMID 21148085, 9435229